FAD biosynthesis in Aquitalea magnusonii

Class: Cofactor biosynthesis. Proteins placed by automatic annotation (unreviewed entries).

Sub-pathway: FAD from FMN
Step 1 of 1: FAD synthase (EC 2.7.7.2); riboflavin kinase (EC 2.7.1.26). Genes: DFR38_11585 (A0A318JA62), DLM_3061 (A0A3G9GIY9)
  FMN + ATP + H(+) = FAD + diphosphate [RHEA:17237]
  riboflavin + ATP = FMN + ADP + H(+) [RHEA:14357]
